Pathway: Nicotinate and nicotinamide metabolism - Burkholderia stabilis
KEGG pathway bstl00760
Organism: Burkholderia stabilis (Prokaryotes > Bacteria > Betaproteobacteria > Burkholderia)
Genes are placed on KEGG's reference pathway by orthology. The organism may not use every step.
Class: Metabolism > Metabolism of cofactors and vitamins

NAD biosynthesis, aspartate => quinolinate => NAD (module M00115, complete in this genome)
1. L-Aspartate => Iminoaspartate. L-Aspartate + Oxygen <=> Iminoaspartate + Hydrogen peroxide (R00481, EC 1.4.3.16). Catalysed by L-aspartate oxidase: BBJ41_16280. Alternatively: L-Aspartate + NAD+ <=> Iminoaspartate + NADH + H+ (R07410, EC 1.4.1.21). Catalysed by aspartate dehydrogenase: BBJ41_22815. Alternatively: L-Aspartate + NADP+ <=> Iminoaspartate + NADPH + H+ (R07407, EC 1.4.1.21). Catalysed by aspartate dehydrogenase: BBJ41_22815.
2. Iminoaspartate => Quinolinate. Quinolinate + 2 H2O + Orthophosphate <=> Iminoaspartate + Glycerone phosphate (R04292, EC 2.5.1.72). Catalysed by quinolinate synthase: BBJ41_16270.
3. Quinolinate => Nicotinate D-ribonucleotide. Nicotinate D-ribonucleotide + Diphosphate + CO2 <=> Quinolinate + 5-Phospho-alpha-D-ribose 1-diphosphate (R03348, EC 2.4.2.19). Catalysed by nicotinate-nucleotide pyrophosphorylase (carboxylating): BBJ41_16275.
4. Nicotinate D-ribonucleotide <=> Deamino-NAD+. ATP + Nicotinate D-ribonucleotide <=> Diphosphate + Deamino-NAD+ (R03005, EC 2.7.7.1, 2.7.7.18). Catalysed by nicotinate-nucleotide adenylyltransferase: BBJ41_17465; bifunctional NMN adenylyltransferase/nudix hydrolase: BBJ41_24120.
5. Deamino-NAD+ => NAD+. ATP + Deamino-NAD+ + Ammonia <=> AMP + Diphosphate + NAD+ (R00189, EC 6.3.1.5). Catalysed by NAD+ synthase: BBJ41_26325. Alternatively: ATP + Deamino-NAD+ + L-Glutamine + H2O <=> AMP + Diphosphate + NAD+ + L-Glutamate (R00257, EC 6.3.5.1). Catalysed by NAD+ synthase (glutamine-hydrolysing): BBJ41_16725.

Further reactions
Maleic acid <=> Fumarate (R01087, EC 5.2.1.1). Catalysed by maleate isomerase: BBJ41_25105.
Succinate semialdehyde => Succinate. Succinate semialdehyde + NAD+ + H2O <=> Succinate + NADH + H+ (R00713, EC 1.2.1.16). Catalysed by succinate-semialdehyde dehydrogenase / glutarate-semialdehyde dehydrogenase: BBJ41_36940, gabD (BBJ41_26830), gabD (BBJ41_29375), BBJ41_20770.
Succinate semialdehyde => Succinate. Succinate semialdehyde + NADP+ + H2O <=> Succinate + NADPH + H+ (R00714, EC 1.2.1.16, 1.2.1.79). Catalysed by succinate-semialdehyde dehydrogenase / glutarate-semialdehyde dehydrogenase: BBJ41_36940, gabD, BBJ41_20770.
Nicotinate D-ribonucleotide <=> Nicotinate. Nicotinate D-ribonucleotide + Diphosphate + ADP + Orthophosphate <=> Nicotinate + 5-Phospho-alpha-D-ribose 1-diphosphate + ATP + H2O + H+ (R01724, EC 6.3.4.21). Catalysed by nicotinate phosphoribosyltransferase: BBJ41_06635.
Nicotinate D-ribonucleotide => Nicotinate D-ribonucleoside. Nicotinate D-ribonucleotide + H2O <=> Nicotinate D-ribonucleoside + Orthophosphate (R03346, EC 3.1.3.5). Catalysed by 5'/3'-nucleotidase: BBJ41_28970, BBJ41_02880.
Nicotinamide => Nicotinate. Nicotinamide + H2O <=> Nicotinate + Ammonia (R01268, EC 3.5.1.19). Catalysed by nicotinamidase/pyrazinamidase: BBJ41_02425.
Nicotinamide D-ribonucleotide <=> NAD+. ATP + Nicotinamide D-ribonucleotide <=> Diphosphate + NAD+ (R00137, EC 2.7.7.1, 2.7.7.18). Catalysed by nicotinate-nucleotide adenylyltransferase: BBJ41_17465; bifunctional NMN adenylyltransferase/nudix hydrolase: BBJ41_24120.
NAD+ => NADP+. ATP + NAD+ <=> ADP + NADP+ (R00104, EC 2.7.1.23). Catalysed by NAD+ kinase: BBJ41_08525.
NAD+ <=> NADP+. NADPH + NAD+ + H+ <=> NADP+ + NADH + H+ (R13176, EC 7.1.1.1). Catalysed by proton-translocating NAD(P)+ transhydrogenase subunit alpha: BBJ41_08740, BBJ41_08745; proton-translocating NAD(P)+ transhydrogenase subunit beta: pntB (BBJ41_35070), BBJ41_08735.
Nicotinamide D-ribonucleotide <=> Nicotinamide. Nicotinamide D-ribonucleotide + Diphosphate <=> Nicotinamide + 5-Phospho-alpha-D-ribose 1-diphosphate (R01271, EC 2.4.2.12). Catalysed by nicotinamide phosphoribosyltransferase: BBJ41_24115.
Nicotinamide D-ribonucleotide => Nicotinate D-ribonucleotide. Nicotinamide D-ribonucleotide + H2O <=> Nicotinate D-ribonucleotide + Ammonia (R02322, EC 3.5.1.42). Catalysed by nicotinamide-nucleotide amidase: BBJ41_09120.
Nicotinamide D-ribonucleotide => Nicotinamide-beta-riboside. Nicotinamide D-ribonucleotide + H2O <=> Nicotinamide-beta-riboside + Orthophosphate (R02323, EC 3.1.3.5). Catalysed by 5'/3'-nucleotidase: BBJ41_28970, BBJ41_02880.

Modules complete in this genome
NAD biosynthesis, aspartate => quinolinate => NAD (M00115)
NAD biosynthesis, tryptophan => quinolinate => NAD (M00912)
